S-adenosyl-L-methionine biosynthesis in Sunxiuqinia elliptica

Class: Amino-acid biosynthesis. Proteins placed by automatic annotation (unreviewed entries).

Sub-pathway: S-adenosyl-L-methionine from L-methionine
Step 1 of 1: methionine adenosyltransferase (EC 2.5.1.6). Genes: metK (SAMN05216283_101299, A0A1I2B396)
  L-methionine + ATP + H2O = S-adenosyl-L-methionine + phosphate + diphosphate [RHEA:21080]
